# RNA processing > organelle machinery > pre-mRNA splicing > mitochondrial RNA splicing > group-II intron splicing > splicing factor (mTERF)

Organism: Panicum hallii
Source: MapMan bin assignment (PLAZA 5.0)

Genes assigned to this bin (1):
- Pahal.1G423600

Identifier: 16.11.4.2.1.5
Parent bin: RNA processing > organelle machinery > pre-mRNA splicing > mitochondrial RNA splicing > group-II intron splicing
